Pyridoxal 5'-phosphate biosynthesis in Selenihalanaerobacter shriftii

Class: Cofactor biosynthesis. Proteins placed by automatic annotation (unreviewed entries).

Member: pyridoxal 5'-phosphate synthase (glutamine hydrolyzing) (EC 4.3.3.6). Genes: pdxS (SAMN02745118_01054, A0A1T4L9Y4)
  aldehydo-D-ribose 5-phosphate + D-glyceraldehyde 3-phosphate + L-glutamine = pyridoxal 5'-phosphate + L-glutamate + phosphate + 3 H2O + H(+) [RHEA:31507]
Member: pyridoxal 5'-phosphate synthase (glutamine hydrolyzing) (EC 4.3.3.6); glutaminase (EC 3.5.1.2). Genes: pdxT (SAMN02745118_01055, A0A1T4LAB7)
  aldehydo-D-ribose 5-phosphate + D-glyceraldehyde 3-phosphate + L-glutamine = pyridoxal 5'-phosphate + L-glutamate + phosphate + 3 H2O + H(+) [RHEA:31507]
  L-glutamine + H2O = L-glutamate + NH4(+) [RHEA:15889]
